Organism: Capsella rubella
Source: PlantRegMap
Method: promoter scan with the factor's binding motif, no further support

Genes with the motif in their promoter (210):
Carubv10000060m.g, Carubv10000128m.g, Carubv10000361m.g, Carubv10000615m.g, Carubv10000624m.g, Carubv10000652m.g, Carubv10000801m.g, Carubv10000816m.g, Carubv10001196m.g, Carubv10001241m.g, Carubv10001246m.g, Carubv10001550m.g, Carubv10001566m.g, Carubv10001667m.g, Carubv10001783m.g, Carubv10001903m.g, Carubv10001940m.g, Carubv10002002m.g, Carubv10002023m.g, Carubv10002029m.g, Carubv10002235m.g, Carubv10002285m.g, Carubv10002401m.g, Carubv10002681m.g, Carubv10002985m.g,
Carubv10003054m.g, Carubv10003168m.g, Carubv10003220m.g, Carubv10003257m.g, Carubv10003277m.g, Carubv10003293m.g, Carubv10003434m.g, Carubv10003522m.g, Carubv10003603m.g, Carubv10003604m.g, Carubv10003654m.g, Carubv10003835m.g, Carubv10004104m.g, Carubv10004205m.g, Carubv10004549m.g, Carubv10004654m.g, Carubv10004759m.g, Carubv10004800m.g, Carubv10004823m.g, Carubv10004845m.g, Carubv10005030m.g, Carubv10005043m.g, Carubv10005077m.g, Carubv10005206m.g, Carubv10005338m.g,
Carubv10005442m.g, Carubv10005525m.g, Carubv10005667m.g, Carubv10005697m.g, Carubv10006023m.g, Carubv10006097m.g, Carubv10006269m.g, Carubv10006578m.g, Carubv10006858m.g, Carubv10006911m.g, Carubv10006966m.g, Carubv10007164m.g, Carubv10007498m.g, Carubv10007708m.g, Carubv10007795m.g, Carubv10007939m.g, Carubv10007940m.g, Carubv10007987m.g, Carubv10008138m.g, Carubv10008271m.g, Carubv10008508m.g, Carubv10008586m.g, Carubv10008842m.g, Carubv10008854m.g, Carubv10009334m.g,
Carubv10009361m.g, Carubv10009434m.g, Carubv10009901m.g, Carubv10010443m.g, Carubv10010536m.g, Carubv10010624m.g, Carubv10010632m.g, Carubv10011051m.g, Carubv10011146m.g, Carubv10011335m.g, Carubv10011467m.g, Carubv10011676m.g, Carubv10011732m.g, Carubv10011800m.g, Carubv10011877m.g, Carubv10011879m.g, Carubv10012015m.g, Carubv10012221m.g, Carubv10012304m.g, Carubv10012345m.g, Carubv10012719m.g, Carubv10012821m.g, Carubv10012825m.g, Carubv10013095m.g, Carubv10013251m.g,
Carubv10013359m.g, Carubv10013473m.g, Carubv10013754m.g, Carubv10013924m.g, Carubv10013960m.g, Carubv10014488m.g, Carubv10014504m.g, Carubv10014632m.g, Carubv10014763m.g, Carubv10015042m.g, Carubv10015238m.g, Carubv10015273m.g, Carubv10015276m.g, Carubv10015363m.g, Carubv10015610m.g, Carubv10015897m.g, Carubv10016088m.g, Carubv10016163m.g, Carubv10016183m.g, Carubv10016414m.g, Carubv10016480m.g, Carubv10016658m.g, Carubv10016683m.g, Carubv10016908m.g, Carubv10016930m.g,
Carubv10016952m.g, Carubv10017052m.g, Carubv10017083m.g, Carubv10017159m.g, Carubv10017190m.g, Carubv10017474m.g, Carubv10017482m.g, Carubv10017519m.g, Carubv10017590m.g, Carubv10017609m.g, Carubv10017693m.g, Carubv10017829m.g, Carubv10017881m.g, Carubv10017888m.g, Carubv10018099m.g, Carubv10018114m.g, Carubv10018144m.g, Carubv10018262m.g, Carubv10018431m.g, Carubv10018515m.g, Carubv10018654m.g, Carubv10018984m.g, Carubv10019321m.g, Carubv10019372m.g, Carubv10019406m.g,
Carubv10019470m.g, Carubv10019734m.g, Carubv10019933m.g, Carubv10020018m.g, Carubv10020317m.g, Carubv10020399m.g, Carubv10020450m.g, Carubv10020514m.g, Carubv10020549m.g, Carubv10020701m.g, Carubv10020723m.g, Carubv10020760m.g, Carubv10021520m.g, Carubv10021579m.g, Carubv10021857m.g, Carubv10021981m.g, Carubv10021992m.g, Carubv10022008m.g, Carubv10022225m.g, Carubv10022466m.g, Carubv10022622m.g, Carubv10022865m.g, Carubv10022931m.g, Carubv10023029m.g, Carubv10023173m.g,
Carubv10023259m.g, Carubv10023403m.g, Carubv10023659m.g, Carubv10023664m.g, Carubv10023762m.g, Carubv10023832m.g, Carubv10024100m.g, Carubv10024104m.g, Carubv10024188m.g, Carubv10024212m.g, Carubv10024407m.g, Carubv10024506m.g, Carubv10025184m.g, Carubv10025434m.g, Carubv10025440m.g, Carubv10025466m.g, Carubv10025745m.g, Carubv10025796m.g, Carubv10026384m.g, Carubv10026624m.g, Carubv10026944m.g, Carubv10026962m.g, Carubv10027049m.g, Carubv10027566m.g, Carubv10027594m.g,
Carubv10027657m.g, Carubv10027817m.g, Carubv10027826m.g, Carubv10027829m.g, Carubv10027857m.g, Carubv10027879m.g, Carubv10027946m.g, Carubv10028040m.g, Carubv10028112m.g, Carubv10028118m.g

Regulon: Carubv10008640m.g targets
